Organism: Legionella drancourtii LLAP12. Proteins placed by automatic annotation (unreviewed entries).

Sub-pathway: N(2)-acetyl-L-ornithine from L-glutamate
Step 4 of 4: acetylornithine transaminase (EC 2.6.1.11). Genes: argD (LDG_5460, G9EJU4)
  N(2)-acetyl-L-ornithine + 2-oxoglutarate = N-acetyl-L-glutamate 5-semialdehyde + L-glutamate [RHEA:18049]

Sub-pathway: carbamoyl phosphate from bicarbonate
Step 1 of 1: carbamoyl-phosphate synthase (glutamine-hydrolyzing) (EC 6.3.5.5). Genes: carA (LDG_5100, G9EIU4)
  hydrogencarbonate + L-glutamine + 2 ATP + H2O = carbamoyl phosphate + L-glutamate + 2 ADP + phosphate + 2 H(+) [RHEA:18633]
  L-glutamine + H2O = L-glutamate + NH4(+) [RHEA:15889]

Not placed at a step:
Other members. Genes: argR (LDG_6175, G9ELB3)

Pathway: L-arginine biosynthesis (amino-acid biosynthesis) in Legionella drancourtii LLAP12.
